Amino acid biosynthesis

Organism: Actinidia chinensis
Source: Plant Reactome R-ACH-5655122; GO: amino acid biosynthetic process (GO:0008652)

Inferred computationally, by protein orthology, from the curated rice pathway; names of forms and residue numbers follow that pathway's proteins.

Parent pathway: Amino acid metabolism
Contains the pathways:
- Alanine biosynthesis III
- Beta-alanine biosynthesis I
- Beta-alanine biosynthesis II
- Beta-alanine biosynthesis III
- Arginine biosynthesis
- Arginine biosynthesis II (acetyl cycle)
- Arginine degradation
- Asparagine biosynthesis
- Asparagine biosynthesis III
- Aspartate biosynthesis I
- Canavanine biosynthesis
- Citrulline biosynthesis
- Cysteine biosynthesis I
- Glutamate biosynthesis I
- Glutamate biosynthesis IV
- Glutamate biosynthesis V
- Glutamine biosynthesis I
- Glycine biosynthesis I
- Histidine biosynthesis I
- Homocysteine biosynthesis
- Homoserine biosynthesis
- Isoleucine biosynthesis from threonine
- Leucine biosynthesis
- Lysine biosynthesis I
- Lysine biosynthesis II
- Lysine biosynthesis VI
- Methionine biosynthesis II
- Ornithine biosynthesis
- Phenylalanine biosynthesis I
- Tryptophan biosynthesis
- Proline biosynthesis I
- Proline biosynthesis V (from arginine)
- Threonine biosynthesis from homoserine
- Valine biosynthesis
- Chorismate biosynthesis
- Glycine betaine biosynthesis III

Participating genes (sub-pathways included) (230): CEY00_Acc00209, CEY00_Acc00259, CEY00_Acc00356, CEY00_Acc00368, CEY00_Acc00525, CEY00_Acc00759, CEY00_Acc01044, CEY00_Acc01082, CEY00_Acc01217, CEY00_Acc01229, CEY00_Acc01230, CEY00_Acc01582, CEY00_Acc01807, CEY00_Acc01964, CEY00_Acc02254, CEY00_Acc02255, CEY00_Acc02529, CEY00_Acc02541, CEY00_Acc04067, CEY00_Acc04249, CEY00_Acc04378, CEY00_Acc04388, CEY00_Acc04898, CEY00_Acc04950, CEY00_Acc05229, CEY00_Acc05265, CEY00_Acc05266, CEY00_Acc05365, CEY00_Acc05509, CEY00_Acc05528, CEY00_Acc05547, CEY00_Acc05600, CEY00_Acc05764, CEY00_Acc05841, CEY00_Acc05945, CEY00_Acc05952, CEY00_Acc05953, CEY00_Acc06700, CEY00_Acc06714, CEY00_Acc06762, CEY00_Acc06833, CEY00_Acc07052, CEY00_Acc07063, CEY00_Acc07071, CEY00_Acc07179, CEY00_Acc07192, CEY00_Acc07211, CEY00_Acc07367, CEY00_Acc07491, CEY00_Acc07660, CEY00_Acc07864, CEY00_Acc07901, CEY00_Acc07921, CEY00_Acc08083, CEY00_Acc08230, CEY00_Acc08366, CEY00_Acc08480, CEY00_Acc08568, CEY00_Acc08656, CEY00_Acc08851, CEY00_Acc08968, CEY00_Acc09031, CEY00_Acc09033, CEY00_Acc09291, CEY00_Acc09681, CEY00_Acc09744, CEY00_Acc09847, CEY00_Acc09905, CEY00_Acc10118, CEY00_Acc10268, CEY00_Acc10445, CEY00_Acc10553, CEY00_Acc10565, CEY00_Acc10621, CEY00_Acc10625, CEY00_Acc10856, CEY00_Acc10859, CEY00_Acc10985, CEY00_Acc11027, CEY00_Acc11202, CEY00_Acc11334, CEY00_Acc11360, CEY00_Acc11621, CEY00_Acc11666, CEY00_Acc11984, CEY00_Acc12176, CEY00_Acc12221, CEY00_Acc12383, CEY00_Acc12791, CEY00_Acc12829, CEY00_Acc12830, CEY00_Acc13003, CEY00_Acc13216, CEY00_Acc13307, CEY00_Acc13419, CEY00_Acc13542, CEY00_Acc13645, CEY00_Acc13773, CEY00_Acc13858, CEY00_Acc13895, CEY00_Acc13916, CEY00_Acc14088, CEY00_Acc14266, CEY00_Acc14328, CEY00_Acc15040, CEY00_Acc15166, CEY00_Acc15877, CEY00_Acc15901, CEY00_Acc16025, CEY00_Acc16091, CEY00_Acc16103, CEY00_Acc16454, CEY00_Acc16504, CEY00_Acc16596, CEY00_Acc16694, CEY00_Acc16731, CEY00_Acc16811, CEY00_Acc16836, CEY00_Acc16868, CEY00_Acc16904, CEY00_Acc16978, CEY00_Acc17065, CEY00_Acc17467, CEY00_Acc17526, CEY00_Acc17673, CEY00_Acc17706, CEY00_Acc17892, CEY00_Acc18037, CEY00_Acc18050, CEY00_Acc18123, CEY00_Acc18174, CEY00_Acc18241, CEY00_Acc18419, CEY00_Acc18827, CEY00_Acc18908, CEY00_Acc18923, CEY00_Acc18961, CEY00_Acc18962, CEY00_Acc19340, CEY00_Acc19390, CEY00_Acc19504, CEY00_Acc20298, CEY00_Acc20809, CEY00_Acc21205, CEY00_Acc21253, CEY00_Acc21254, CEY00_Acc21272, CEY00_Acc21563, CEY00_Acc21647, CEY00_Acc21750, CEY00_Acc22057, CEY00_Acc22149, CEY00_Acc22456, CEY00_Acc22545, CEY00_Acc22781, CEY00_Acc22799, CEY00_Acc22821, CEY00_Acc22833, CEY00_Acc23028, CEY00_Acc23099, CEY00_Acc23105, CEY00_Acc23110, CEY00_Acc23331, CEY00_Acc23357, CEY00_Acc23930, CEY00_Acc24393, CEY00_Acc24757, CEY00_Acc24982, CEY00_Acc25227, CEY00_Acc25430, CEY00_Acc25569, CEY00_Acc25802, CEY00_Acc25919, CEY00_Acc26092, CEY00_Acc26268, CEY00_Acc26426, CEY00_Acc26490, CEY00_Acc26517, CEY00_Acc26523, CEY00_Acc26571, CEY00_Acc27007, CEY00_Acc27276, CEY00_Acc27294, CEY00_Acc27430, CEY00_Acc27618, CEY00_Acc27641, CEY00_Acc27801, CEY00_Acc27816, CEY00_Acc28020, CEY00_Acc28121, CEY00_Acc28146, CEY00_Acc28301, CEY00_Acc28328, CEY00_Acc28593, CEY00_Acc28936, CEY00_Acc28967, CEY00_Acc29165, CEY00_Acc29181, CEY00_Acc29208, CEY00_Acc29220, CEY00_Acc29250, CEY00_Acc29540, CEY00_Acc29705, CEY00_Acc29746, CEY00_Acc29777, CEY00_Acc29846, CEY00_Acc30282, CEY00_Acc30323, CEY00_Acc30396, CEY00_Acc30558, CEY00_Acc30615, CEY00_Acc30819, CEY00_Acc30916, CEY00_Acc30930, CEY00_Acc31125, CEY00_Acc31737, CEY00_Acc31894, CEY00_Acc32386, CEY00_Acc32453, CEY00_Acc32767, CEY00_Acc32805, CEY00_Acc32913, CEY00_Acc33149, CEY00_Acc33168, CEY00_Acc33297, CEY00_Acc33347, CEY00_Acc33355, CEY00_Acc33379, CEY00_Acc33499, DHQS